Taurine and hypotaurine metabolism - Marivirga harenae
KEGG pathway mhaa00430
Organism: Marivirga harenae (Prokaryotes > Bacteria > Bacteroidota > Marivirga)
Derived from the reference map by orthology, which does not show that the pathway is active here.
Class: Metabolism > Metabolism of other amino acids

[Reactions]
Taurine => 5-L-Glutamyl-taurine. (5-L-Glutamyl)-peptide + Taurine <=> Peptide + 5-L-Glutamyl-taurine (R01687, EC 2.3.2.2). Catalysed by gamma-glutamyltranspeptidase / glutathione hydrolase: ggt (Q3Y49_01345).
L-Alanine <=> Pyruvate. L-Alanine + NAD+ + H2O <=> Pyruvate + Ammonia + NADH + H+ (R00396, EC 1.4.1.1). Catalysed by alanine dehydrogenase: ald (Q3Y49_12295), Q3Y49_11250.
